Pathway: Arachidonic acid metabolism - Lentzea guizhouensis
KEGG pathway led00590
Organism: Lentzea guizhouensis (Prokaryotes > Bacteria > Actinomycetota > Lentzea)
Derived from the reference map by orthology, which does not show that the pathway is active here.
Class: Metabolism > Lipid metabolism

Reactions
- Prostaglandin E2 => Prostaglandin F2alpha. Prostaglandin F2alpha + NADP+ <=> Prostaglandin E2 + NADPH + H+ (R02581, EC 1.1.1.184, 1.1.1.189). Catalysed by carbonyl reductase 1: BBK82_26850.
